# Chromatin organisation > nucleosome remodeling > SWI/SNF chromatin remodeling complexes > plant-specific components > component LFR

Organism: Sequoiadendron giganteum
Source: MapMan bin assignment (PLAZA 5.0)

Genes assigned to this bin (1):
- SEGI_28733

Identifier: 12.4.1.3.1
Parent bin: Chromatin organisation > nucleosome remodeling > SWI/SNF chromatin remodeling complexes > plant-specific components
